A KEGG organism pathway
Organism: Borrelia nietonii (Prokaryotes > Bacteria > Spirochaetota > Borrelia)
Projected from a reference pathway through KEGG orthologs, so not all of it need apply to this organism.

Reaction sequence 1
(1) Glycerone phosphate <=> D-Glyceraldehyde 3-phosphate. D-Glyceraldehyde 3-phosphate <=> Glycerone phosphate (R01015, EC 5.3.1.1). Catalysed by triosephosphate isomerase (TIM): bhYOR_000054.
(2) D-Glyceraldehyde 3-phosphate <=> 3-Phospho-D-glyceroyl phosphate. D-Glyceraldehyde 3-phosphate + Orthophosphate + NAD+ <=> 3-Phospho-D-glyceroyl phosphate + NADH + H+ (R01061, EC 1.2.1.12). Catalysed by glyceraldehyde 3-phosphate dehydrogenase (phosphorylating): gap (bhYOR_000056).
(3) 3-Phospho-D-glyceroyl phosphate <=> 3-Phospho-D-glycerate. ATP + 3-Phospho-D-glycerate <=> ADP + 3-Phospho-D-glyceroyl phosphate (R01512, EC 2.7.2.3). Catalysed by phosphoglycerate kinase: bhYOR_000055.
(4) 3-Phospho-D-glycerate <=> 2-Phospho-D-glycerate. 2-Phospho-D-glycerate <=> 3-Phospho-D-glycerate (R01518, EC 5.4.2.11). Catalysed by 2,3-bisphosphoglycerate-dependent phosphoglycerate mutase: gpmA (bhYOR_000662).
(5) 2-Phospho-D-glycerate <=> Phosphoenolpyruvate. 2-Phospho-D-glycerate <=> Phosphoenolpyruvate + H2O (R00658, EC 4.2.1.11). Catalysed by enolase 1/2/3: eno (bhYOR_000331).
(6) Phosphoenolpyruvate => Pyruvate. ATP + Pyruvate <=> ADP + Phosphoenolpyruvate (R00200, EC 2.7.1.40). Catalysed by pyruvate kinase: pyk (bhYOR_000342).

Reaction sequence 2 (genes listed for only part of it)
(1) alpha-D-Glucose => alpha-D-Glucose 6-phosphate. Reaction R01786 or R02189 or R09085. No gene is listed for this step.
(2) alpha-D-Glucose 6-phosphate <=> D-Fructose 6-phosphate (R13199, EC 5.3.1.9). Catalysed by glucose-6-phosphate isomerase: bhYOR_000737.
(3) D-Fructose 6-phosphate => D-Fructose 1,6-bisphosphate. ATP + D-Fructose 6-phosphate <=> ADP + D-Fructose 1,6-bisphosphate (R00756, EC 2.7.1.11). Catalysed by 6-phosphofructokinase 1: bhYOR_000734.
(4) D-Fructose 1,6-bisphosphate <=> Glycerone phosphate + D-Glyceraldehyde 3-phosphate (R01068, EC 4.1.2.13). Catalysed by fructose-bisphosphate aldolase, class II: fbaA (bhYOR_000441).
(5) Glycerone phosphate <=> D-Glyceraldehyde 3-phosphate. Reaction R01015 (bhYOR_000054), as in step 1 of reaction sequence 1.
(6) D-Glyceraldehyde 3-phosphate <=> 3-Phospho-D-glyceroyl phosphate. Reaction R01061 (gap), as in step 2 of reaction sequence 1.
(7) 3-Phospho-D-glyceroyl phosphate <=> 3-Phospho-D-glycerate. Reaction R01512 (bhYOR_000055), as in step 3 of reaction sequence 1.
(8) 3-Phospho-D-glycerate <=> 2-Phospho-D-glycerate. Reaction R01518 (gpmA), as in step 4 of reaction sequence 1.
(9) 2-Phospho-D-glycerate <=> Phosphoenolpyruvate. Reaction R00658 (eno), as in step 5 of reaction sequence 1.
(10) Phosphoenolpyruvate => Pyruvate. Reaction R00200 (pyk), as in step 6 of reaction sequence 1.

Further reactions
- alpha-D-Glucose 6-phosphate <=> beta-D-Glucose 6-phosphate (R02739, EC 5.3.1.9). Catalysed by glucose-6-phosphate isomerase: bhYOR_000737.
- alpha-D-Glucose 6-phosphate <=> beta-D-Fructose 6-phosphate (R02740, EC 5.3.1.9). Catalysed by glucose-6-phosphate isomerase: bhYOR_000737.
- D-Fructose 6-phosphate <=> D-Fructose 1,6-bisphosphate. Diphosphate + D-Fructose 6-phosphate <=> Orthophosphate + D-Fructose 1,6-bisphosphate (R00764, EC 2.7.1.90). Catalysed by diphosphate-dependent phosphofructokinase: bhYOR_000020.
- (S)-Lactate <=> Pyruvate. (S)-Lactate + NAD+ <=> Pyruvate + NADH + H+ (R00703, EC 1.1.1.27). Catalysed by L-lactate dehydrogenase: bhYOR_000085.
- D-Glucose 1-phosphate <=> alpha-D-Glucose 6-phosphate (R00959, EC 5.4.2.2). Catalysed by phosphoglucomutase: bhYOR_000004, bhYOR_000866.
- D-Glucose => alpha-D-Glucose 6-phosphate. Protein N(pi)-phospho-L-histidine + D-Glucose <=> Protein histidine + alpha-D-Glucose 6-phosphate (R02738, EC 2.7.1.199). Catalysed by sugar PTS system EIIA component: crr (bhYOR_000560); maltose/glucose PTS system EIICB component: bhYOR_000114, bhYOR_000649, bhYOR_001288, bhYOR_001289.
- Salicin => Salicin 6-phosphate. Protein N(pi)-phospho-L-histidine + Salicin <=> Protein histidine + Salicin 6-phosphate (R04394, EC 2.7.1.-). Catalysed by sugar PTS system EIIA component: crr.
- Arbutin => Arbutin 6-phosphate. Protein N(pi)-phospho-L-histidine + Arbutin <=> Protein histidine + Arbutin 6-phosphate (R05132, EC 2.7.1.-). Catalysed by sugar PTS system EIIA component: crr.

The pathway described above: Glycolysis / Gluconeogenesis - Borrelia nietonii
KEGG pathway bny00010
Class: Metabolism > Carbohydrate metabolism

Modules complete in this genome
- Glycolysis, core module involving three-carbon compounds (M00002)
